D-gluconate degradation in Aspergillus coremiiformis

Class: Carbohydrate acid metabolism. Proteins placed by automatic annotation (unreviewed entries).

Member: gluconokinase (EC 2.7.1.12). Genes: BDV28DRAFT_134459 (A0A5N6Z570)
  D-gluconate + ATP = 6-phospho-D-gluconate + ADP + H(+) [RHEA:19433]
